Organism: Cannabis sativa Purple Kush
Source: Csativa_pkCyc enzyme list, placed on PMN pathways by enzyme name (computationally predicted pathway/genome database)

Reactions in order:
1. H2O + adenosine => D-ribofuranose + adenine (EC 3.2.2.7)
   enzyme: adenosine nucleosidase, encoded by PK12994.1
2. adenine + 5-phospho-α-D-ribose 1-diphosphate => AMP + diphosphate (EC 2.4.2.7)
   enzyme: adenine phosphoribosyltransferase, encoded by PK28865.1, PK14699.1, PK03282.1, PK20514.1

Genes (5): PK12994.1, PK28865.1, PK14699.1, PK03282.1, PK20514.1

Pathway name: adenine and adenosine salvage II

Identifier: PWY-6605
Synonyms: adenosine nucleosides salvage II
Pathway class: Adenine and Adenosine Salvage
Linked pathways: adenosine -> adenosine nucleotides degradation II
Evidence in the reference record: experimental

Summary (from the reference record of this pathway):
Adenosine nucleotides can be synthesized de novo. In that route AMP (AMP) is synthesized via inosine-5'-phosphate (IMP) and adenylo-succinate, which is converted to AMP by the action of adenylosuccinate lyase (see adenosine nucleotides de novo biosynthesis). Note that the free base adenine or the ribonucleoside adenosine are not produced via the de novo pathway. Many organisms can also recycle adenosine nucleotides by a combination of degradation and salvage pathways. The degradation pathways are responsible for the conversion of the nucleotides to the nucleoside (adenosine) and free base form (adenine), and further degradation to compounds that can be catabolized to basic building blocks (for example, see adenosine nucleotides degradation II). The pathway described here is found in both prokaryotic and eukaryotic organisms. In it the purine nucleoside is first hydrolyzed to ribose and an adenine base by nucleoside hydrolases. The bases are then converted to the mononucleotide form AMP by adenine-guanine phosphoribosyltransferase, which utilizes 5-phospho-α-D-ribose 1-diphosphate. The pathway has been described in both prokaryotes [PMID 4328693, 11027694] and green plants [PMID 861230, 12010467]. Other routes from adenosine to AMP are described in adenine and adenosine salvage I and adenine and adenosine salvage VI.
